Pathway: Amino sugar and nucleotide sugar metabolism - Limosilactobacillus portuensis
KEGG pathway lpor00520
Organism: Limosilactobacillus portuensis (Prokaryotes > Bacteria > Bacilli > Limosilactobacillus)
Genes are placed on KEGG's reference pathway by orthology. The organism may not use every step.
Class: Metabolism > Glycan biosynthesis and metabolism

UDP-MurNAc biosynthesis, Fru-6P => UDP-MurNAc (module M00995, complete in this genome):
Step 1: D-Fructose 6-phosphate => D-Glucosamine 6-phosphate. L-Glutamine + D-Fructose 6-phosphate <=> L-Glutamate + D-Glucosamine 6-phosphate (R00768, EC 2.6.1.16). Catalysed by glutamine---fructose-6-phosphate transaminase (isomerizing): glmS (PRK60_06900).
Step 2: D-Glucosamine 6-phosphate <=> alpha-D-Glucosamine 1-phosphate. alpha-D-Glucosamine 1-phosphate <=> D-Glucosamine 6-phosphate (R02060, EC 5.4.2.10). Catalysed by phosphoglucosamine mutase: glmM (PRK60_06905).
Step 3: alpha-D-Glucosamine 1-phosphate => N-Acetyl-alpha-D-glucosamine 1-phosphate. Acetyl-CoA + alpha-D-Glucosamine 1-phosphate <=> CoA + N-Acetyl-alpha-D-glucosamine 1-phosphate (R05332, EC 2.3.1.157). Catalysed by bifunctional UDP-N-acetylglucosamine pyrophosphorylase / glucosamine-1-phosphate N-acetyltransferase: glmU (PRK60_08245).
Step 4: N-Acetyl-alpha-D-glucosamine 1-phosphate => UDP-N-acetyl-alpha-D-glucosamine. UTP + N-Acetyl-alpha-D-glucosamine 1-phosphate <=> Diphosphate + UDP-N-acetyl-alpha-D-glucosamine (R00416, EC 2.7.7.23). Catalysed by bifunctional UDP-N-acetylglucosamine pyrophosphorylase / glucosamine-1-phosphate N-acetyltransferase: glmU.
Step 5: UDP-N-acetyl-alpha-D-glucosamine => UDP-N-acetyl-3-(1-carboxyvinyl)-D-glucosamine. Phosphoenolpyruvate + UDP-N-acetyl-alpha-D-glucosamine <=> UDP-N-acetyl-3-(1-carboxyvinyl)-D-glucosamine + Orthophosphate (R00660, EC 2.5.1.7). Catalysed by UDP-N-acetylglucosamine 1-carboxyvinyltransferase: murA (PRK60_06635), PRK60_08195.
Step 6: UDP-N-acetyl-3-(1-carboxyvinyl)-D-glucosamine => UDP-N-acetylmuramate. UDP-N-acetylmuramate + NAD+ <=> UDP-N-acetyl-3-(1-carboxyvinyl)-D-glucosamine + NADH + H+ (R03191, EC 1.3.1.98). Catalysed by UDP-N-acetylmuramate dehydrogenase: murB (PRK60_06925). Alternatively: UDP-N-acetylmuramate + NADP+ <=> UDP-N-acetyl-3-(1-carboxyvinyl)-D-glucosamine + NADPH + H+ (R03192, EC 1.3.1.98). Catalysed by UDP-N-acetylmuramate dehydrogenase: murB.

UDP-Glc biosynthesis, Glc => UDP-Glc (module M00549, complete in this genome):
Step 1: alpha-D-Glucose => alpha-D-Glucose 6-phosphate. ATP + alpha-D-Glucose <=> ADP + alpha-D-Glucose 6-phosphate (R01786, EC 2.7.1.2). Catalysed by glucokinase: PRK60_03320.
Step 2: alpha-D-Glucose 6-phosphate <=> D-Glucose 1-phosphate. D-Glucose 1-phosphate <=> alpha-D-Glucose 6-phosphate (R00959, EC 5.4.2.2). Catalysed by phosphoglucomutase: PRK60_07055.
Step 3: D-Glucose 1-phosphate <=> UDP-glucose. UTP + D-Glucose 1-phosphate <=> Diphosphate + UDP-glucose (R00289, EC 2.7.7.9). Catalysed by UTP--glucose-1-phosphate uridylyltransferase: galU (PRK60_07070).

UDP-Gal biosynthesis, Gal => UDP-Gal (module M00554, complete in this genome):
Step 1: alpha-D-Galactose => alpha-D-Galactose 1-phosphate. ATP + alpha-D-Galactose <=> ADP + alpha-D-Galactose 1-phosphate (R01092, EC 2.7.1.6). Catalysed by galactokinase: PRK60_08665.
Step 2: alpha-D-Galactose 1-phosphate <=> UDP-alpha-D-galactose. UDP-glucose + alpha-D-Galactose 1-phosphate <=> D-Glucose 1-phosphate + UDP-alpha-D-galactose (R00955, EC 2.7.7.12). Catalysed by UDPglucose--hexose-1-phosphate uridylyltransferase: PRK60_08660.

UDP-Galf biosynthesis, UDP-Glc => UDP-Galf (module M01004, complete in this genome):
Step 1: UDP-glucose <=> UDP-alpha-D-galactose (R00291, EC 5.1.3.2). Catalysed by UDP-glucose 4-epimerase: galE (PRK60_07235).
Step 2: UDP-alpha-D-galactose <=> UDP-alpha-D-galactofuranose (R00505, EC 5.4.99.9). Catalysed by UDP-galactopyranose mutase: glf (PRK60_02020).

Further reactions:
- D-Fructose 6-phosphate <=> D-Mannose 6-phosphate. D-Mannose 6-phosphate <=> D-Fructose 6-phosphate (R00772, EC 5.3.1.8). Catalysed by mannose-6-phosphate isomerase: manA (PRK60_04400).
- UDP-N-acetyl-alpha-D-glucosamine <=> UDP-N-acetyl-D-mannosamine (R00420, EC 5.1.3.14). Catalysed by UDP-N-acetylglucosamine 2-epimerase (non-hydrolysing): wecB (PRK60_01930).
- alpha-D-Glucose 6-phosphate <=> beta-D-Fructose 6-phosphate (R02740, EC 5.3.1.9). Catalysed by glucose-6-phosphate isomerase: PRK60_06845, PRK60_08460.
- alpha-D-Glucose 6-phosphate <=> D-Fructose 6-phosphate (R13199, EC 5.3.1.9). Catalysed by glucose-6-phosphate isomerase: PRK60_06845, PRK60_08460.
- UDP-L-arabinose <=> UDP-L-arabinofuranose (R09009, EC 5.4.99.9). Catalysed by UDP-galactopyranose mutase: glf.
- D-Fructose => D-Fructose 6-phosphate. ATP + D-Fructose <=> ADP + D-Fructose 6-phosphate (R00760, EC 2.7.1.4). Catalysed by fructokinase: PRK60_08455.

Modules complete in this genome:
- UDP-Glc biosynthesis, Glc => UDP-Glc (M00549)
- UDP-Gal biosynthesis, Gal => UDP-Gal (M00554)
- UDP-GlcNAc biosynthesis, prokaryotes, Fru-6P => UDP-GlcNAc (M00909)
- UDP-MurNAc biosynthesis, Fru-6P => UDP-MurNAc (M00995)
- UDP-Galf biosynthesis, UDP-Glc => UDP-Galf (M01004)
